# Pantothenate and CoA biosynthesis - Francisella persica
KEGG pathway fper00770
Organism: Francisella persica (Prokaryotes > Bacteria > other Gammaproteobacteria > Francisella)
Derived from the reference map by orthology, which does not show that the pathway is active here.
Class: Metabolism > Metabolism of cofactors and vitamins

## Coenzyme A biosynthesis, pantothenate => CoA (module M00120, complete in this genome)
(1) Pantothenate => D-4'-Phosphopantothenate. ATP + Pantothenate <=> ADP + D-4'-Phosphopantothenate (R03018, EC 2.7.1.33). Catalysed by type III pantothenate kinase: ACH24_01150.
(2) D-4'-Phosphopantothenate => (R)-4'-Phosphopantothenoyl-L-cysteine. CTP + D-4'-Phosphopantothenate + L-Cysteine <=> CMP + Diphosphate + (R)-4'-Phosphopantothenoyl-L-cysteine (R04231, EC 6.3.2.5). Catalysed by phosphopantothenoylcysteine decarboxylase / phosphopantothenate---cysteine ligase: ACH24_02680.
(3) (R)-4'-Phosphopantothenoyl-L-cysteine => Pantetheine 4'-phosphate. (R)-4'-Phosphopantothenoyl-L-cysteine <=> Pantetheine 4'-phosphate + CO2 (R03269, EC 4.1.1.36). Catalysed by phosphopantothenoylcysteine decarboxylase / phosphopantothenate---cysteine ligase: ACH24_02680.
(4) Pantetheine 4'-phosphate <=> Dephospho-CoA. ATP + Pantetheine 4'-phosphate <=> Diphosphate + Dephospho-CoA (R03035, EC 2.7.7.3). Catalysed by pantetheine-phosphate adenylyltransferase: ACH24_02915.
(5) Dephospho-CoA => CoA. ATP + Dephospho-CoA <=> ADP + CoA (R00130, EC 2.7.1.24). Catalysed by dephospho-CoA kinase: coaE (ACH24_00535).

## Further reactions
  CoA + Apo-[acyl-carrier protein] => Acyl-carrier protein + Adenosine 3',5'-bisphosphate. CoA + Apo-[acyl-carrier protein] <=> Adenosine 3',5'-bisphosphate + Acyl-carrier protein (R01625, EC 2.7.8.-). Catalysed by 4'-phosphopantetheinyl transferase: ACH24_02130, ACH24_06430.
  Pantetheine => Pantetheine 4'-phosphate. ATP + Pantetheine <=> ADP + Pantetheine 4'-phosphate (R02971, EC 2.7.1.33). Catalysed by type III pantothenate kinase: ACH24_01150.
  N-((R)-Pantothenoyl)-L-cysteine => (R)-4'-Phosphopantothenoyl-L-cysteine. ATP + N-((R)-Pantothenoyl)-L-cysteine <=> ADP + (R)-4'-Phosphopantothenoyl-L-cysteine (R04391, EC 2.7.1.33). Catalysed by type III pantothenate kinase: ACH24_01150.

## Modules complete in this genome
  Coenzyme A biosynthesis, pantothenate => CoA (M00120)
